Pathway: Base excision repair - Virgibacillus phasianinus
KEGG pathway vil03410
Organism: Virgibacillus phasianinus (Prokaryotes > Bacteria > Bacilli > Virgibacillus)
Genes are placed on KEGG's reference pathway by orthology. The organism may not use every step.
Class: Genetic Information Processing > Replication and repair

Genes
  nth (CFK37_14970): endonuclease III [K10773; EC 3.2.2.-, 4.2.99.18]
  CFK37_10040: uracil-DNA glycosylase [K03648; EC 3.2.2.27]
  mutY (CFK37_01995): A/G-specific adenine glycosylase [K03575; EC 3.2.2.31]
  CFK37_10830: 3-methyladenine DNA glycosylase [K03652; EC 3.2.2.21]
  CFK37_15195: DNA-formamidopyrimidine glycosylase [K10563; EC 3.2.2.23, 4.2.99.18]
  mutM (CFK37_12990): DNA-formamidopyrimidine glycosylase [K10563; EC 3.2.2.23, 4.2.99.18]
  CFK37_01395: DNA-3-methyladenine glycosylase [K01247; EC 3.2.2.21]
  CFK37_16810: DNA-3-methyladenine glycosidase [K01247; EC 3.2.2.21]
  CFK37_04250: DNA-3-methyladenine glycosylase I [K01246; EC 3.2.2.20]
  CFK37_04850: uracil-DNA glycosylase [K21929; EC 3.2.2.27]
  CFK37_15190: endonuclease IV [K01151; EC 3.1.21.2]
  CFK37_13940: deoxyribonuclease IV [K01151; EC 3.1.21.2]
  CFK37_12985: DNA polymerase I [K02335; EC 2.7.7.7]
  recJ (CFK37_13510): single-stranded-DNA-specific exonuclease RecJ [K07462; EC 3.1.-.-]
  CFK37_02655: DNA ligase (NAD(+)) LigA [K01972; EC 6.5.1.2]
